One subsystem of Path2Models BMID000000141434, a genome-scale metabolic model of Sordaria macrospora (strain ATCC MYA-333 / DSM 997 / K(L3346) / K-hell): 9 reactions and 9 genes.
The model assigns no subsystems; reactions are grouped by the KEGG pathway of their KEGG reaction, so a group may be only a fragment of its pathway. Arrows are two-way because the pipeline did not curate directions.

1. D-Ribulose-5-phosphate 3-epimerase, EC 5.1.3.1
   D-xylulose 5-phosphate(2-) <-> D-ribulose 5-phosphate(2-)  (intracellular)
   Genes: SMAC_00452
   KEGG R01529

2. ATP:D-xylulose 5-phosphotransferase, EC 2.7.1.17
   H(+) + D-xylulose 5-phosphate(2-) + ADP <-> ATP + D-Xylulose  (intracellular)
   Genes: SMAC_02164
   KEGG R01639

3. UTP:alpha-D-glucose-1-phosphate uridylyltransferase, EC 2.7.7.9
   H(+) + diphosphate(3-) + UDP-D-glucose(2-) <-> H(+) + UTP (3-) + alpha-D-glucose 1-phosphate(2-)  (intracellular)
   Genes: SMAC_04810
   KEGG R00289

4. R07413, EC 3.2.1.67
   H2O + alpha-D,alpha-D-digalacturonate <-> 2 alpha-D-galacturonate  (intracellular)
   Genes: SMAC_00782
   KEGG R07413

5. Poly(1,4-alpha-D-galacturonate) galacturonohydrolase, EC 3.2.1.15, 3.2.1.67
   H2O + Pectate <-> alpha-D-galacturonate + Pectate  (intracellular)
   Genes: SMAC_00782
   KEGG R01982, R04320

6. Pectin pectylhydrolase, EC 3.1.1.11
   H2O + a pectin <-> methanol + Pectate  (intracellular)
   Genes: SMAC_06995
   KEGG R02362, R06250

7. 2,5-dioxopentanoate:NADP+ 5-oxidoreductase, EC 1.2.1.-, 1.2.1.26, 1.2.1.3
   H2O + NADP(+) + 2,5-dioxopentanoate <-> 2 H(+) + 2-oxoglutarate + NADPH  (intracellular)
   Genes: SMAC_08869
   KEGG R00264

8. UDP-glucose:NAD+ 6-oxidoreductase, EC 1.1.1.22
   H2O + UDP-D-glucose(2-) + 2 NAD(+) <-> 3 H(+) + 2 NADH(2-) + UDP-alpha-D-glucuronate(3-)  (intracellular)
   Genes: SMAC_05625 or SMAC_07995
   KEGG R00286

9. 2-Dehydro-3-deoxy-D-gluconate:NAD+ 5-oxidoreductase, EC 1.1.1.125, 1.1.1.127
   H(+) + NADH(2-) + 3-deoxy-D-glycero-hexo-2,5-diulosonate <-> 2-dehydro-3-deoxy-D-gluconate + NAD(+)  (intracellular)
   Genes: SMAC_06813
   KEGG R01542

Genes: SMAC_00452, SMAC_02164, SMAC_04810, SMAC_05625, SMAC_07995, SMAC_00782, SMAC_06995, SMAC_06813, SMAC_08869

Subsystem: Pentose and glucuronate interconversions